Pathway: Nicotinate and nicotinamide metabolism - Stenotrophomonas rhizophila
KEGG pathway srh00760
Organism: Stenotrophomonas rhizophila (Prokaryotes > Bacteria > other Gammaproteobacteria > Stenotrophomonas)
The steps and any description are KEGG's general ones. This genome's genes are matched to them by orthology.
Class: Metabolism > Metabolism of cofactors and vitamins

NAD biosynthesis, aspartate => quinolinate => NAD (module M00115, partly present)
Step 1: L-Aspartate => Iminoaspartate. Reaction R00481 or R07410 or R07407. No gene is listed for this step.
Step 2: Iminoaspartate => Quinolinate. Reaction R04292. No gene is listed for this step.
Step 3: Quinolinate => Nicotinate D-ribonucleotide. Nicotinate D-ribonucleotide + Diphosphate + CO2 <=> Quinolinate + 5-Phospho-alpha-D-ribose 1-diphosphate (R03348, EC 2.4.2.19). Catalysed by nicotinate-nucleotide pyrophosphorylase (carboxylating): BAY15_1484.
Step 4: Nicotinate D-ribonucleotide <=> Deamino-NAD+. ATP + Nicotinate D-ribonucleotide <=> Diphosphate + Deamino-NAD+ (R03005, EC 2.7.7.18). Catalysed by nicotinate-nucleotide adenylyltransferase: BAY15_2654.
Step 5: Deamino-NAD+ => NAD+. ATP + Deamino-NAD+ + L-Glutamine + H2O <=> AMP + Diphosphate + NAD+ + L-Glutamate (R00257, EC 6.3.5.1). Catalysed by NAD+ synthase (glutamine-hydrolysing): BAY15_2914.

Further reactions
- Succinate semialdehyde => Succinate. Succinate semialdehyde + NAD+ + H2O <=> Succinate + NADH + H+ (R00713, EC 1.2.1.16). Catalysed by succinate-semialdehyde dehydrogenase / glutarate-semialdehyde dehydrogenase: BAY15_1465.
- Succinate semialdehyde => Succinate. Succinate semialdehyde + NADP+ + H2O <=> Succinate + NADPH + H+ (R00714, EC 1.2.1.16, 1.2.1.79). Catalysed by succinate-semialdehyde dehydrogenase / glutarate-semialdehyde dehydrogenase: BAY15_1465.
- Nicotinate D-ribonucleotide <=> Nicotinate. Nicotinate D-ribonucleotide + Diphosphate + ADP + Orthophosphate <=> Nicotinate + 5-Phospho-alpha-D-ribose 1-diphosphate + ATP + H2O + H+ (R01724, EC 6.3.4.21). Catalysed by nicotinate phosphoribosyltransferase: BAY15_0772.
- Nicotinate D-ribonucleotide => Nicotinate D-ribonucleoside. Nicotinate D-ribonucleotide + H2O <=> Nicotinate D-ribonucleoside + Orthophosphate (R03346, EC 3.1.3.5). Catalysed by 5'-nucleotidase: BAY15_2350; 5'/3'-nucleotidase: BAY15_1543.
- Deamino-NAD+ => Nicotinate D-ribonucleotide. Deamino-NAD+ + H2O <=> AMP + Nicotinate D-ribonucleotide (R03004, EC 3.6.1.22, 3.6.1.9). Catalysed by NAD+ diphosphatase: BAY15_3445; nucleoside triphosphate diphosphatase: BAY15_2830.
- Nicotinamide => Nicotinate. Nicotinamide + H2O <=> Nicotinate + Ammonia (R01268, EC 3.5.1.19). Catalysed by nicotinamidase/pyrazinamidase: BAY15_0372.
- NAD+ => Nicotinamide D-ribonucleotide. NAD+ + H2O <=> AMP + Nicotinamide D-ribonucleotide (R00103, EC 3.6.1.22, 3.6.1.9). Catalysed by NAD+ diphosphatase: BAY15_3445; nucleoside triphosphate diphosphatase: BAY15_2830.
- Nicotinamide D-ribonucleotide <=> NAD+. ATP + Nicotinamide D-ribonucleotide <=> Diphosphate + NAD+ (R00137, EC 2.7.7.18). Catalysed by nicotinate-nucleotide adenylyltransferase: BAY15_2654.
- NAD+ => NADP+. ATP + NAD+ <=> ADP + NADP+ (R00104, EC 2.7.1.23). Catalysed by NAD+ kinase: BAY15_2351.
- NAD+ <=> NADP+. NADPH + NAD+ + H+ <=> NADP+ + NADH + H+ (R13176, EC 7.1.1.1). Catalysed by proton-translocating NAD(P)+ transhydrogenase subunit alpha: BAY15_0884, BAY15_0888; proton-translocating NAD(P)+ transhydrogenase subunit beta: BAY15_0889.
- Nicotinamide D-ribonucleotide => Nicotinate D-ribonucleotide. Nicotinamide D-ribonucleotide + H2O <=> Nicotinate D-ribonucleotide + Ammonia (R02322, EC 3.5.1.42). Catalysed by nicotinamide-nucleotide amidase: BAY15_1557.
- Nicotinamide D-ribonucleotide => Nicotinamide-beta-riboside. Nicotinamide D-ribonucleotide + H2O <=> Nicotinamide-beta-riboside + Orthophosphate (R02323, EC 3.1.3.5). Catalysed by 5'-nucleotidase: BAY15_2350; 5'/3'-nucleotidase: BAY15_1543.

Compounds on the reference map, across all species
NAD+; NADP+; Pyruvate; Succinate; L-Aspartate; Glycerone phosphate; Fumarate; Nicotinamide; Propanoate; Succinate semialdehyde; Nicotinate; 4-Aminobutanoate; Nicotinamide D-ribonucleotide; Nicotine; Deamino-NAD+; 2,3-Dimethylmaleate; 6-Hydroxynicotinate; (S)-6-Hydroxynicotine; 2,5-Dihydroxypyridine; Nicotinate D-ribonucleotide; 6-Hydroxypseudooxynicotine; Maleic acid; Maleamate; Methylitaconate; 1-Methylnicotinamide; 2-Methyleneglutarate; (R)-6-Hydroxynicotine; 2,6-Dihydroxypyridine; Nicotinamide-beta-riboside; 2,3,6-Trihydroxypyridine; (2R,3S)-2,3-Dimethylmalate; Quinolinate; 6-Oxo-1,4,5,6-tetrahydronicotinate; Nicotinurate; Iminoaspartate; Nicotinate D-ribonucleoside; N1-Methyl-2-pyridone-5-carboxamide; N1-Methyl-4-pyridone-5-carboxamide; 1-Methylpyrrolinium; 2,6-Dihydroxynicotinate; 2,6-Dihydroxypseudooxynicotine; 4-Methylaminobutyrate; 2,6-Dihydroxy-N-methylmyosmine; Blue pigment; 2-Formylglutarate; (R)-Nicotine; (S)-2-(Hydroxymethyl)glutarate; N-Formylmaleamic acid; 4-Oxo-1-(3-pyridyl)-1-butanone; 3-Succinoylpyridine; 6-Hydroxy-3-succinoylpyridine; Pseudooxynicotine; 3,3'-Bipyridine-2,2',5,5',6,6'-hexol; 5-(N-Methyl-4,5-dihydro-1H-pyrrol-2-yl)pyridin-2-ol; N-Methylmyosmine

Related pathways
- Citrate cycle (TCA cycle); Alanine, aspartate and glutamate metabolism; Tryptophan metabolism; Pyruvate metabolism; C5-Branched dibasic acid metabolism
